A KEGG organism pathway
Organism: Companilactobacillus zhachilii (Prokaryotes > Bacteria > Bacilli > Companilactobacillus)
The steps and any description are KEGG's general ones. This genome's genes are matched to them by orthology.

Reactions:
  Succinate semialdehyde => Succinate. Succinate semialdehyde + NAD+ + H2O <=> Succinate + NADH + H+ (R00713, EC 1.2.1.16). Catalysed by succinate-semialdehyde dehydrogenase / glutarate-semialdehyde dehydrogenase: D1B17_00495.
  Succinate semialdehyde => Succinate. Succinate semialdehyde + NADP+ + H2O <=> Succinate + NADPH + H+ (R00714, EC 1.2.1.16, 1.2.1.79). Catalysed by succinate-semialdehyde dehydrogenase / glutarate-semialdehyde dehydrogenase: D1B17_00495.
  L-Glutamate => L-Glutamine. ATP + L-Glutamate + Ammonia <=> ADP + Orthophosphate + L-Glutamine (R00253, EC 6.3.1.2). Catalysed by glutamine synthetase: glnA (D1B17_08200).
  L-Glutamine => Ammonia + L-Glutamate. L-Glutamine + H2O <=> L-Glutamate + Ammonia (R00256, EC 3.5.1.2, 6.3.5.5). Catalysed by carbamoyl-phosphate synthase large subunit: D1B17_05960, carB (D1B17_11475); carbamoyl-phosphate synthase small subunit: D1B17_05965, D1B17_11480; phosphoribosylformylglycinamidine synthase subunit PurQ / glutaminase: purQ (D1B17_07425).
  L-Glutamine => Carbamoyl phosphate. 2 ATP + L-Glutamine + HCO3- + H2O <=> 2 ADP + Orthophosphate + L-Glutamate + Carbamoyl phosphate (R00575, EC 6.3.5.5). Catalysed by carbamoyl-phosphate synthase large subunit: D1B17_05960, carB; carbamoyl-phosphate synthase small subunit: D1B17_05965, D1B17_11480.
  L-Glutamine => D-Glucosamine 6-phosphate. L-Glutamine + D-Fructose 6-phosphate <=> L-Glutamate + D-Glucosamine 6-phosphate (R00768, EC 2.6.1.16). Catalysed by glutamine---fructose-6-phosphate transaminase (isomerizing): glmS (D1B17_03600).
  L-Glutamine => 5-Phosphoribosylamine. 5-Phosphoribosylamine + Diphosphate + L-Glutamate <=> L-Glutamine + 5-Phospho-alpha-D-ribose 1-diphosphate + H2O (R01072, EC 2.4.2.14). Catalysed by amidophosphoribosyltransferase: D1B17_07415.
  L-Aspartate => L-Asparagine. ATP + L-Aspartate + Ammonia <=> AMP + Diphosphate + L-Asparagine (R00483, EC 6.3.1.1). Catalysed by aspartate--ammonia ligase: D1B17_11540.
  L-Aspartate <=> D-Aspartate (R00491, EC 5.1.1.13). Catalysed by aspartate racemase: D1B17_00320.
  L-Aspartate <=> L-Asparagine. ATP + L-Aspartate + L-Glutamine + H2O <=> AMP + Diphosphate + L-Asparagine + L-Glutamate (R00578, EC 6.3.5.4). Catalysed by asparagine synthase (glutamine-hydrolysing): asnB (D1B17_10890).
  L-Aspartate => N6-(1,2-Dicarboxyethyl)-AMP. GTP + IMP + L-Aspartate <=> GDP + Orthophosphate + N6-(1,2-Dicarboxyethyl)-AMP (R01135, EC 6.3.4.4). Catalysed by adenylosuccinate synthase: D1B17_12640.
  N6-(1,2-Dicarboxyethyl)-AMP => Fumarate. N6-(1,2-Dicarboxyethyl)-AMP <=> Fumarate + AMP (R01083, EC 4.3.2.2). Catalysed by adenylosuccinate lyase: purB (D1B17_09830).
  L-Aspartate => N-Carbamoyl-L-aspartate. Carbamoyl phosphate + L-Aspartate <=> Orthophosphate + N-Carbamoyl-L-aspartate (R01397, EC 2.1.3.2). Catalysed by aspartate carbamoyltransferase catalytic subunit: D1B17_05230.

Name of this pathway: Alanine, aspartate and glutamate metabolism - Companilactobacillus zhachilii
KEGG pathway lzh00250
Class: Metabolism > Amino acid metabolism
